MapMan bin: Multi-process regulation > SnRK1-kinase regulatory system > SnRK1-interacting factor (FLZ)
Species: Cenchrus purpureus
Database: MapMan bin assignment (PLAZA 5.0)
Identifier: 27.3.3
Parent bin: Multi-process regulation > SnRK1-kinase regulatory system

Genes assigned to this bin (49):
GWHGAORA054779, GWHGAORA060766, GWHGAORA015531, GWHGAORA052443, GWHGAORA025298, GWHGAORA041088, GWHGAORA008049, GWHGAORA032544, GWHGAORA024851, GWHGAORA043568, GWHGAORA060278, GWHGAORA024852, GWHGAORA025276, GWHGAORA028839, GWHGAORA056469, GWHGAORA021684, GWHGAORA039176, GWHGAORA031825, GWHGAORA054803, GWHGAORA064917, GWHGAORA021680, GWHGAORA060277, GWHGAORA021682, GWHGAORA062876, GWHGAORA001978,
GWHGAORA062820, GWHGAORA047709, GWHGAORA062875, GWHGAORA062818, GWHGAORA033874, GWHGAORA060276, GWHGAORA044627, GWHGAORA054023, GWHGAORA004260, GWHGAORA021681, GWHGAORA060279, GWHGAORA059658, GWHGAORA056274, GWHGAORA001965, GWHGAORA057717, GWHGAORA018018, GWHGAORA043815, GWHGAORA019099, GWHGAORA021683, GWHGAORA062819, GWHGAORA053866, GWHGAORA051509, GWHGAORA062874, GWHGAORA004230
